MapMan bin: Protein biosynthesis > ribosome biogenesis > large ribosomal subunit (LSU) > LSU processome > pre-60S ribosomal subunit nuclear export
Species: Panicum hallii
Database: MapMan bin assignment (PLAZA 5.0)
Identifier: 17.1.2.2.2
Parent bin: Protein biosynthesis > ribosome biogenesis > large ribosomal subunit (LSU) > LSU processome
Child terms with annotated genes: Protein biosynthesis > ribosome biogenesis > large ribosomal subunit (LSU) > LSU processome > pre-60S ribosomal subunit nuclear export > NOC export complexes (4); Protein biosynthesis > ribosome biogenesis > large ribosomal subunit (LSU) > LSU processome > pre-60S ribosomal subunit nuclear export > export factor (ARX1) (1); Protein biosynthesis > ribosome biogenesis > large ribosomal subunit (LSU) > LSU processome > pre-60S ribosomal subunit nuclear export > export factor (Bud20) (1); Protein biosynthesis > ribosome biogenesis > large ribosomal subunit (LSU) > LSU processome > pre-60S ribosomal subunit nuclear export > ATP-dependent export factor (MDN1) (1); Protein biosynthesis > ribosome biogenesis > large ribosomal subunit (LSU) > LSU processome > pre-60S ribosomal subunit nuclear export > export factor (NMD3) (1); Protein biosynthesis > ribosome biogenesis > large ribosomal subunit (LSU) > LSU processome > pre-60S ribosomal subunit nuclear export > export factor (MRT4) (3)

Protein biosynthesis > ribosome biogenesis > large ribosomal subunit (LSU) > LSU processome > pre-60S ribosomal subunit nuclear export > NOC export complexes (4):
- Pahal.5G259100
- Pahal.9G206400
- Pahal.3G506400
- Pahal.9G428500

Protein biosynthesis > ribosome biogenesis > large ribosomal subunit (LSU) > LSU processome > pre-60S ribosomal subunit nuclear export > export factor (ARX1) (1):
Pahal.3G319900

Protein biosynthesis > ribosome biogenesis > large ribosomal subunit (LSU) > LSU processome > pre-60S ribosomal subunit nuclear export > export factor (Bud20) (1):
- Pahal.6G307801

Protein biosynthesis > ribosome biogenesis > large ribosomal subunit (LSU) > LSU processome > pre-60S ribosomal subunit nuclear export > ATP-dependent export factor (MDN1) (1):
- Pahal.9G230700

Protein biosynthesis > ribosome biogenesis > large ribosomal subunit (LSU) > LSU processome > pre-60S ribosomal subunit nuclear export > export factor (NMD3) (1):
- Pahal.9G374700

Protein biosynthesis > ribosome biogenesis > large ribosomal subunit (LSU) > LSU processome > pre-60S ribosomal subunit nuclear export > export factor (MRT4) (3):
Pahal.3G001600, Pahal.8G002200, Pahal.J019900
